7,8-dihydroneopterin triphosphate biosynthesis in Dialister hominis

Class: Cofactor biosynthesis. Proteins placed by automatic annotation (unreviewed entries).

Sub-pathway: 7,8-dihydroneopterin triphosphate from GTP
Step 1 of 1: GTP cyclohydrolase I (EC 3.5.4.16). Genes: folE (Dia5BBH33_15730, A0A8D4UVA3)
  GTP + H2O = 7,8-dihydroneopterin 3'-triphosphate + formate + H(+) [RHEA:17473]
